Ubiquinone biosynthesis in Legionella donaldsonii

Class: Cofactor biosynthesis. Proteins placed by automatic annotation (unreviewed entries).

Member: 4-hydroxybenzoate polyprenyltransferase (EC 2.5.1.39). Genes: ubiA (NCTC13292_01711, A0A378J4I0)
  all-trans-octaprenyl diphosphate + 4-hydroxybenzoate = 4-hydroxy-3-(all-trans-octaprenyl)benzoate + diphosphate [RHEA:27782]
Member: 2-methoxy-6-polyprenyl-1,4-benzoquinol methylase (EC 2.1.1.201); demethylmenaquinone methyltransferase (EC 2.1.1.163). Genes: ubiE_1 (NCTC13292_00123, A0A378J094)
  a 2-methoxy-6-(all-trans-polyprenyl)benzene-1,4-diol + S-adenosyl-L-methionine = a 5-methoxy-2-methyl-3-(all-trans-polyprenyl)benzene-1,4-diol + S-adenosyl-L-homocysteine + H(+) [RHEA:28286]
  a 2-demethylmenaquinol + S-adenosyl-L-methionine = a menaquinol + S-adenosyl-L-homocysteine + H(+) [RHEA:42640]
Member: 4-hydroxy-3-polyprenylbenzoate decarboxylase (EC 4.1.1.98). Genes: ubiD (NCTC13292_03072, A0A378JC75)
  a 4-hydroxy-3-(all-trans-polyprenyl)benzoate + H(+) = a 2-(all-trans-polyprenyl)phenol + CO2 [RHEA:41680]
Member: 3-demethylubiquinol 3-O-methyltransferase (EC 2.1.1.64); 2-polyprenyl-6-hydroxyphenol methylase (EC 2.1.1.222). Genes: ubiG_2 (NCTC13292_01374, A0A378J3Y1)
  a 3-demethylubiquinol + S-adenosyl-L-methionine = a ubiquinol + S-adenosyl-L-homocysteine + H(+) [RHEA:44380]
  a 3-(all-trans-polyprenyl)benzene-1,2-diol + S-adenosyl-L-methionine = a 2-methoxy-6-(all-trans-polyprenyl)phenol + S-adenosyl-L-homocysteine + H(+) [RHEA:31411]
Member: 3-demethoxyubiquinol 3-hydroxylase (EC 1.14.99.60). Genes: coq7 (NCTC13292_00037, A0A378IXW2)
  a 5-methoxy-2-methyl-3-(all-trans-polyprenyl)benzene-1,4-diol + AH2 + O2 = a 3-demethylubiquinol + A + H2O [RHEA:50908]
Other members. Genes: aarF (NCTC13292_00121, A0A378IYC8), ubiJ (NCTC13292_00122, A0A378IZ16), ubiH_2 (NCTC13292_00087, A0A378IZZ2), ubiH_1 (NCTC13292_00086, A0A378J743), yqiC (NCTC13292_02326, A0A378J7G3)
